Lipid metabolism > lipid degradation > fatty acid degradation > auxiliary degradation activities > dodecenoyl-CoA isomerase
Populus trichocarpa, MapMan bin assignment (PLAZA 5.0)

Identifier: 5.7.3.5.1
Parent bin: Lipid metabolism > lipid degradation > fatty acid degradation > auxiliary degradation activities

Genes assigned to this bin (3):
- LOC18101590 (enoyl-CoA delta isomerase 2, peroxisomal)
- LOC7492421 (enoyl-CoA delta isomerase 2, peroxisomal)
- LOC7489583 (enoyl-CoA delta isomerase 1, peroxisomal)
